Pathway: Folate transport and metabolism - Epilithonimonas zeae
KEGG pathway eze04981
Organism: Epilithonimonas zeae (Prokaryotes > Bacteria > Bacteroidota > Epilithonimonas)
The steps and any description are KEGG's general ones. This genome's genes are matched to them by orthology.
Class: Organismal Systems > Digestive system

Genes
* KI430_15400: 5-formyltetrahydrofolate cyclo-ligase [K01934; EC 6.3.3.2]
* KI430_09600: dihydrofolate reductase [K00287; EC 1.5.1.3]
* KI430_10440: serine hydroxymethyltransferase [K00600; EC 2.1.2.1]
* KI430_00475: thymidylate synthase [K00560; EC 2.1.1.45]
* metH (KI430_11700): methionine synthase [K00548; EC 2.1.1.13]
* KI430_11705: homocysteine S-methyltransferase family protein [K00548; EC 2.1.1.13]
